Glycosaminoglycan degradation in Candida tropicalis (strain ATCC MYA-3404 / T1)
Subsystem of Path2Models BMID000000141934, a genome-scale metabolic model of Candida tropicalis (strain ATCC MYA-3404 / T1). It holds 2 reactions and 1 gene.
The model assigns no subsystems; reactions are grouped by the KEGG pathway of their KEGG reaction, so a group may be only a fragment of its pathway. Arrows are two-way because the pipeline did not curate directions.

reaction | equation | compartment | EC | gene rule | PMID
R07810_c | H2O + MNXM7904 ⇌ N-acetyl-D-galactosamine + MNXM9325 | intracellular | 3.2.1.52 | HEX1 [CTRG_05531] | -
R07809_c | H2O + MNXM9280 ⇌ N-acetyl-D-galactosamine + MNXM9325 | intracellular | 3.2.1.52 | HEX1 [CTRG_05531] | -